Glycine biosynthesis in Paenibacillus monticola

Class: Amino-acid biosynthesis. Proteins placed by automatic annotation (unreviewed entries).

Sub-pathway: glycine from L-serine
Step 1 of 1: glycine hydroxymethyltransferase (EC 2.1.2.1). Genes: glyA (GJB61_14735, A0A7X2H6C7)
  (6R)-5,10-methylene-5,6,7,8-tetrahydrofolate + glycine + H2O = (6S)-5,6,7,8-tetrahydrofolate + L-serine [RHEA:15481]
